Phosphotransferase system (PTS) - Pseudomonas juntendi
KEGG pathway pju02060
Organism: Pseudomonas juntendi (Prokaryotes > Bacteria > other Gammaproteobacteria > Pseudomonas)
Derived from the reference map by orthology, which does not show that the pathway is active here.
Class: Environmental Information Processing > Membrane transport

## Interactions and regulation (reference wiring, genes placed by orthology)
* ptsP activates L1P09_03790 [fruA] by phosphorylation.
* pfkB is linked to beta-D-Fructose 1,6-bisphosphate (relation type not given).
* ptsP activates L1P09_04385 [ptsO] by phosphorylation.
* L1P09_04385 [ptsO] activates ptsN by phosphorylation.
* Nitrogen is linked to ptsN (relation type not given).

## Genes
* ptsP (L1P09_03780): phosphoenolpyruvate--protein phosphotransferase [K23993; EC 2.7.3.9, 2.7.1.202]
* L1P09_03790: PTS fructose-like transporter subunit IIB [K02770; EC 2.7.1.202]
* pfkB (L1P09_03785): 1-phosphofructokinase [K00882; EC 2.7.1.56]
* ptsP (L1P09_23920): phosphoenolpyruvate--protein phosphotransferase [K08484; EC 2.7.3.9]
* L1P09_04385: HPr family phosphocarrier protein [K08485]
* ptsN (L1P09_04395): PTS IIA-like nitrogen regulatory protein PtsN [K02806; EC 2.7.1.-]
